Biotin biosynthesis in Pseudomonas baltica

Class: Cofactor biosynthesis. Proteins placed by automatic annotation (unreviewed entries).

Sub-pathway: 7,8-diaminononanoate from 8-amino-7-oxononanoate (SAM route)
Step 1 of 1: adenosylmethionine--8-amino-7-oxononanoate transaminase (EC 2.6.1.62). Genes: bioA (H7993_15145, A0A7X1G8N0)
  (8S)-8-amino-7-oxononanoate + S-adenosyl-L-methionine = S-adenosyl-4-methylsulfanyl-2-oxobutanoate + (7R,8S)-7,8-diammoniononanoate [RHEA:16861]

Sub-pathway: biotin from 7,8-diaminononanoate
Step 1 of 2: dethiobiotin synthase (EC 6.3.3.3). Genes: bioD (H7993_15965, A0A7X1G7I4)
  (7R,8S)-7,8-diammoniononanoate + CO2 + ATP = (4R,5S)-dethiobiotin + ADP + phosphate + 3 H(+) [RHEA:15805]
Step 2 of 2: biotin synthase (EC 2.8.1.6). Genes: bioB (H7993_15985, A0A7X1G7K3)
  (4R,5S)-dethiobiotin + (sulfur carrier)-SH + 2 reduced [2Fe-2S]-[ferredoxin] + 2 S-adenosyl-L-methionine = (sulfur carrier)-H + biotin + 2 5'-deoxyadenosine + 2 L-methionine + 2 oxidized [2Fe-2S]-[ferredoxin] [RHEA:22060]

Not placed at a step:
Member: malonyl-[acyl-carrier protein] O-methyltransferase (EC 2.1.1.197). Genes: bioC (H7993_15970, A0A7X1G909)
  malonyl-[ACP] + S-adenosyl-L-methionine = malonyl-[ACP] methyl ester + S-adenosyl-L-homocysteine [RHEA:17105]
Member: 8-amino-7-oxononanoate synthase (EC 2.3.1.47). Genes: bioF (H7993_15980, A0A7X1G7G3)
  6-carboxyhexanoyl-[ACP] + L-alanine + H(+) = (8S)-8-amino-7-oxononanoate + holo-[ACP] + CO2 [RHEA:42288]
